# Gpr15lg
Organism: Mus musculus (translated from human by orthology)
Evidence: text mining, prediction, high-throughput screens or automatic expansion of pathway diagrams; not curated as such by hand
Identifier: A0A0B4J1N3
Protein name: Protein GPR15LG

Text-mined or predicted regulation:
Transcription factors without a cited paper, each regulates transcription of Gpr15lg: Batf, Bcl11a, Ebf1, Ep300, Irf4, Mef2a, Pax5, Rad21, Smc3, Sp1, Spi1, Tcf12, Usf1, Usf2 [ENCODE-distal]; Egr1, Ets1 [PAZAR, DoRothEA confidence D]